Organism: Pinus taeda

Inferred computationally, by protein orthology, from the curated rice pathway; names of forms and residue numbers follow that pathway's proteins.

Steps (the source gives no order):

Reaction 1: MSP1-TPD1A complex formation
Homologues of MSP1 + Homologues of TPD1A -> MSP1-TPD1A receptor complex
Compartment: plasma membrane
Where:
  Homologues of MSP1 = any of PITA_000077431-RA, PITA_000059249-RA, PITA_000010173-RA
  Homologues of TPD1A = any of PITA_000059050-RA, PITA_000067527-RA, PITA_000055627-RA, PITA_000030062-RA, PITA_000090102-RA
  MSP1-TPD1A receptor complex = complex of Homologues of MSP1, Homologues of TPD1A

Reaction 2: TDR1-TIP2 complex formation
PITA_000032791-RA + Homologues of TIP2 -> TDR-TIP2 complex
Compartment: nucleoplasm
Negative regulators: Homologues of EAT1
Where:
  Homologues of TIP2 = any of PITA_000071484-RA, PITA_000028686-RA
  TDR-TIP2 complex = complex of PITA_000032791-RA, Homologues of TIP2
  Homologues of EAT1 = any of PITA_000071484-RA, PITA_000028686-RA

Reaction 3: Localization of CP1
Outputs: Homologues of CP1
Compartment: extracellular region
Where:
  Homologues of CP1 = any of PITA_000024485-RA, PITA_000021817-RA, PITA_000062498-RA, PITA_000024486-RA, PITA_000051858-RA

Reaction 4: Localization of DEX1
Outputs: Homologues of DEX1
Compartment: endoplasmic reticulum membrane
Where:
  Homologues of DEX1 = any of PITA_000028676-RA, PITA_000068385-RA, PITA_000091693-RA

Reaction 5: Localization of DPW
Outputs: Homologues of DPW
Compartment: plastid
Where:
  Homologues of DPW = any of PITA_000007838-RA, PITA_000020225-RA, PITA_000048325-RA, PITA_000079033-RA, PITA_000020227-RA, PITA_000007837-RA, PITA_000081526-RA, PITA_000007841-RA

Participating genes (27): PITA_000007837-RA, PITA_000007838-RA, PITA_000007841-RA, PITA_000010173-RA, PITA_000020225-RA, PITA_000020227-RA, PITA_000021817-RA, PITA_000024485-RA, PITA_000024486-RA, PITA_000028676-RA, PITA_000028686-RA, PITA_000030062-RA, PITA_000032791-RA, PITA_000048325-RA, PITA_000051858-RA, PITA_000055627-RA, PITA_000059050-RA, PITA_000059249-RA, PITA_000062498-RA, PITA_000067527-RA, PITA_000068385-RA, PITA_000071484-RA, PITA_000077431-RA, PITA_000079033-RA, PITA_000081526-RA, PITA_000090102-RA, PITA_000091693-RA

These steps make up the pathway: Anther and pollen development
Plant Reactome R-PTA-8986768; GO: anther development (GO:0048653)

Parent pathway: Reproductive structure development